Cationic antimicrobial peptide (CAMP) resistance - Listeria monocytogenes L312 (serotype 4b)
KEGG pathway lmol01503
Organism: Listeria monocytogenes L312 (serotype 4b) (Prokaryotes > Bacteria > Bacilli > Listeria)
Genes are placed on KEGG's reference pathway by orthology. The organism may not use every step.
Class: Human Diseases > Drug resistance: antimicrobial

Cationic antimicrobial peptides (CAMPs) play an important role in host defense against microbial infection and are key components of the innate immune response. These are found among all classes of life ranging from prokaryotes to humans. In addition to the natural peptides, thousands of synthetic variants have been produced. CAMPs weaken the integrity of the bacterial inner and outer membranes and subsequently kill bacterial cells. On the other hand, bacteria have developed a number of mechanisms against CAMPs. These resistance mechanisms include decreased affinity to CAMPs by substitution of anionic cell surface constituents with cationic molecules; biosynthesis and crosslinking of cell envelope components; external trapping mechanisms that bind or neutralize the CAMPs by direct secretion of proteins, or the release of CAMPs binding molecules from the host cell surface; membrane efflux pumps; and production of peptidases.

Interactions and regulation (reference wiring, genes placed by orthology):
dltD binds dltB.
dltC binds D-Alanine.

Genes:
LMOL312_0134: N-acetylmuramoyl-L-alanine amidase [K01448; EC 3.5.1.28]
LMOL312_1519: N-acetylmuramoyl-L-alanine amidase, family 3 (GW motif) [K01448; EC 3.5.1.28]
htrA (LMOL312_0299): serine protease [K04771; EC 3.4.21.107]
dltA (LMOL312_0974): D-alanine-activating enzyme/D-alanine-D-alanyl carrier protein ligase [K03367; EC 6.1.1.13]
dltB (LMOL312_0973): D-alanine esterification of lipoteichoic acid and wall teichoic acid [K03739]
dltC (LMOL312_0972): D-alanyl carrier protein [K14188; EC 6.1.1.13]
dltD (LMOL312_0971): D-alanine esterification of lipoteichoic acid and wall teichoic acid [K03740]
mprF (LMOL312_1702): lysylphosphatidylglycerol synthetase [K14205; EC 2.3.2.3]
